One subsystem of EMBL GEMs Acetobacter orientalis 21F 2, a genome-scale metabolic model of Acetobacter orientalis 21F 2: 3 reactions and 1 gene.
The model file names no subsystems; reactions are grouped by the subsystem or pathway that their identifiers have in BiGG, VMH, KEGG or MetaCyc, so a group may be only a fragment of its pathway.

reaction | equation | compartment | EC | gene rule | PMID
Aldehyde dehydrogenase  aminoacetaldehyde  NAD | H2O + NAD+ + Aminoacetaldehyde → Glycine + H+ + NADH | cytosol | - | - | -
Aldehyde dehydrogenase  hexanal  NAD | H2O + NAD+ + Hexanal → 2 H+ + Hexanoate (n-C6:0) + NADH | cytosol | 1.2.1.3, 1.2.1.36, 1.2.1.48 | - | -
FORAMD | H2O + Formamide → Formate + Ammonium | cytosol | 3.5.1.49 | WP_048841179.1 | -

Subsystem: Carbohydrates and related molecules